# Multi-process regulation > Rop-GTPase regulatory system > ROP-activating protein (RopGAP)

Organism: Davidia involucrata
Source: MapMan bin assignment (PLAZA 5.0)

Genes assigned to this bin (10):
- Dinv11288
- Dinv15035
- Dinv21194
- Dinv22834
- Dinv31699
- Dinv32632
- Dinv32985
- Dinv34248
- Dinv36162
- Dinv44845

Identifier: 27.4.2
Parent bin: Multi-process regulation > Rop-GTPase regulatory system
